Organism: Streptomyces echinatus. Proteins placed by automatic annotation (unreviewed entries).

Sub-pathway: carbamoyl phosphate from L-arginine
Step 1 of 2: arginine deiminase (EC 3.5.3.6). Genes: arcA (FHS34_005382, A0A7W9PXN8)
  L-arginine + H2O = L-citrulline + NH4(+) [RHEA:19597]

Pathway: L-arginine degradation via ADI pathway (amino-acid degradation) in Streptomyces echinatus.
